Chromatin organisation > post-translational histone modification > histone deacetylation > HD1 histone deacetylase family > class-I histone deacetylase activities > HDA9-PWR deacetylation complex > component PWR
Medicago truncatula, MapMan bin assignment (PLAZA 5.0)

Identifier: 12.3.2.1.1.1.2
Parent bin: Chromatin organisation > post-translational histone modification > histone deacetylation > HD1 histone deacetylase family > class-I histone deacetylase activities > HDA9-PWR deacetylation complex

Genes assigned to this bin (4):
Medtr1g095570, Medtr6g033340, Medtr6g033345, Medtr6g033350
